A KEGG organism pathway
Organism: Thermoclostridium stercorarium subsp. stercorarium DSM 8532 (Prokaryotes > Bacteria > Clostridia > Thermoclostridium)
Projected from a reference pathway through KEGG orthologs, so not all of it need apply to this organism.

Reaction sequence 1
(1) Acetyl-CoA <=> Acetyl phosphate. Acetyl-CoA + Orthophosphate <=> CoA + Acetyl phosphate (R00230, EC 2.3.1.8). Catalysed by phosphate acetyltransferase: pta (Cst_c12840).
(2) Acetyl phosphate <=> Acetate. ATP + Acetate <=> ADP + Acetyl phosphate (R00315, EC 2.7.2.1). Catalysed by acetate kinase: ackA (Cst_c12850).

Further reactions
- L-Glutamate => 2-Oxoglutarate. L-Glutamate + NAD+ + H2O <=> 2-Oxoglutarate + Ammonia + NADH + H+ (R00243, EC 1.4.1.2). Catalysed by glutamate dehydrogenase: gdhA (Cst_c09920).

The pathway described above: Taurine and hypotaurine metabolism - Thermoclostridium stercorarium subsp. stercorarium DSM 8532
KEGG pathway css00430
Class: Metabolism > Metabolism of other amino acids

Modules complete in this genome
- Phosphate acetyltransferase-acetate kinase pathway, acetyl-CoA => acetate (M00579)
